A KEGG organism pathway
Organism: Streptomyces vinaceusdrappus (Prokaryotes > Bacteria > Actinomycetota > Streptomyces)
Projected from a reference pathway through KEGG orthologs, so not all of it need apply to this organism.
Only part of this genome's gene assignments is listed here.

Reactions:
  sn-Glycero-3-phosphocholine => sn-Glycerol 3-phosphate + Choline. sn-Glycero-3-phosphocholine + H2O <=> Choline + sn-Glycerol 3-phosphate (R01030, EC 3.1.4.46). Catalysed by glycerophosphoryl diester phosphodiesterase: N6Q81_07255.
  sn-Glycero-3-phosphoethanolamine => Ethanolamine + sn-Glycerol 3-phosphate. sn-Glycero-3-phosphoethanolamine + H2O <=> Ethanolamine + sn-Glycerol 3-phosphate (R01470, EC 3.1.4.46). Catalysed by glycerophosphoryl diester phosphodiesterase: N6Q81_07255.
  CDP-diacylglycerol => Phosphatidylglycerophosphate. CDP-diacylglycerol + sn-Glycerol 3-phosphate <=> CMP + Phosphatidylglycerophosphate (R01801, EC 2.7.8.5). Catalysed by CDP-diacylglycerol---glycerol-3-phosphate 3-phosphatidyltransferase: pgsA (N6Q81_25645).

Name of this pathway: Glycerophospholipid metabolism - Streptomyces vinaceusdrappus
KEGG pathway svq00564
Class: Metabolism > Lipid metabolism
